A KEGG organism pathway
Organism: Thauera sp. GDN1 (Prokaryotes > Bacteria > Betaproteobacteria > Thauera)
Derived from the reference map by orthology, which does not show that the pathway is active here.
Only part of this genome's gene assignments is listed here.

## Reaction sequence 1 (genes listed for only part of it)
(1) GTP => Formamidopyrimidine nucleoside triphosphate. GTP + H2O <=> Formamidopyrimidine nucleoside triphosphate (R00428, EC 3.5.4.16). Catalysed by GTP cyclohydrolase IA: folE (CKCBHOJB_01366); GTP cyclohydrolase IB: folE2 (CKCBHOJB_01463).
(2) Formamidopyrimidine nucleoside triphosphate => 2,5-Diaminopyrimidine nucleoside triphosphate. Formamidopyrimidine nucleoside triphosphate + H2O <=> 2,5-Diaminopyrimidine nucleoside triphosphate + Formate (R05046, EC 3.5.4.16). Catalysed by GTP cyclohydrolase IA: folE; GTP cyclohydrolase IB: folE2.
(3) 2,5-Diaminopyrimidine nucleoside triphosphate <=> 2,5-Diamino-6-(5'-triphosphoryl-3',4'-trihydroxy-2'-oxopentyl)-amino-4-oxopyrimidine (R05048, EC 3.5.4.16). Catalysed by GTP cyclohydrolase IA: folE; GTP cyclohydrolase IB: folE2.
(4) 2,5-Diamino-6-(5'-triphosphoryl-3',4'-trihydroxy-2'-oxopentyl)-amino-4-oxopyrimidine => 7,8-Dihydroneopterin 3'-triphosphate. 7,8-Dihydroneopterin 3'-triphosphate + H2O <=> 2,5-Diamino-6-(5'-triphosphoryl-3',4'-trihydroxy-2'-oxopentyl)-amino-4-oxopyrimidine (R04639, EC 3.5.4.16). Catalysed by GTP cyclohydrolase IA: folE; GTP cyclohydrolase IB: folE2.
(5) 7,8-Dihydroneopterin 3'-triphosphate => Dihydroneopterin phosphate. Reaction R04638.
(6) Dihydroneopterin phosphate => 7,8-Dihydroneopterin. Reaction R04621.
Alternative to steps 5-6: 7,8-Dihydroneopterin 3'-triphosphate => 7,8-Dihydroneopterin. 7,8-Dihydroneopterin 3'-triphosphate + 3 H2O <=> 7,8-Dihydroneopterin + 3 Orthophosphate (R04620, EC 3.1.3.1). Catalysed by alkaline phosphatase D: phoD (CKCBHOJB_03545).
(7) 7,8-Dihydroneopterin => 6-(Hydroxymethyl)-7,8-dihydropterin. 7,8-Dihydroneopterin <=> Glycolaldehyde + 6-(Hydroxymethyl)-7,8-dihydropterin (R03504, EC 4.1.2.25). Catalysed by 7,8-dihydroneopterin aldolase/epimerase/oxygenase: folB_1 (CKCBHOJB_00443), folB_2 (CKCBHOJB_02578), folB_3 (CKCBHOJB_02945).
(8) 6-(Hydroxymethyl)-7,8-dihydropterin => 6-Hydroxymethyl-7,8-dihydropterin diphosphate. ATP + 6-(Hydroxymethyl)-7,8-dihydropterin <=> AMP + 6-Hydroxymethyl-7,8-dihydropterin diphosphate (R03503, EC 2.7.6.3). Catalysed by 2-amino-4-hydroxy-6-hydroxymethyldihydropteridine diphosphokinase: folK (CKCBHOJB_02486).
(9) From the product of step 7: 6-(Hydroxymethyl)-7,8-dihydropterin => Dihydropteroate. 6-(Hydroxymethyl)-7,8-dihydropterin + 4-Aminobenzoate <=> Dihydropteroate + H2O (R03066, EC 2.5.1.15). Catalysed by dihydropteroate synthase: folP (CKCBHOJB_01422).
(10) From the product of step 8: 6-Hydroxymethyl-7,8-dihydropterin diphosphate => Dihydropteroate. 6-Hydroxymethyl-7,8-dihydropterin diphosphate + 4-Aminobenzoate <=> Diphosphate + Dihydropteroate (R03067, EC 2.5.1.15). Catalysed by dihydropteroate synthase: folP.
(11) Dihydropteroate => Dihydrofolate. ATP + Dihydropteroate + L-Glutamate <=> ADP + Orthophosphate + Dihydrofolate (R02237, EC 6.3.2.12, 6.3.2.17). Catalysed by dihydrofolate synthase / folylpolyglutamate synthase: folC (CKCBHOJB_01291).
(12) Dihydrofolate <=> Tetrahydrofolate. Tetrahydrofolate + NAD+ <=> Dihydrofolate + NADH + H+ (R00936, EC 1.5.1.3). Catalysed by dihydrofolate reductase: dhfrIII (CKCBHOJB_01188). Alternatively: Tetrahydrofolate + NADP+ <=> Dihydrofolate + NADPH + H+ (R00939, EC 1.5.1.3). Catalysed by dihydrofolate reductase: dhfrIII.

## Reaction sequence 2
(1) GTP => Formamidopyrimidine nucleoside triphosphate. Reaction R00428 (folE, folE2), as in step 1 of reaction sequence 1.
(2) Formamidopyrimidine nucleoside triphosphate => 2,5-Diaminopyrimidine nucleoside triphosphate. Reaction R05046 (folE, folE2), as in step 2 of reaction sequence 1.
(3) 2,5-Diaminopyrimidine nucleoside triphosphate => 2,5-Diamino-6-(5'-triphosphoryl-3',4'-trihydroxy-2'-oxopentyl)-amino-4-oxopyrimidine. Reaction R05048 (folE, folE2), as in step 3 of reaction sequence 1.
(4) 2,5-Diamino-6-(5'-triphosphoryl-3',4'-trihydroxy-2'-oxopentyl)-amino-4-oxopyrimidine => 7,8-Dihydroneopterin 3'-triphosphate. Reaction R04639 (folE, folE2), as in step 4 of reaction sequence 1.
(5) 7,8-Dihydroneopterin 3'-triphosphate => 6-Carboxy-5,6,7,8-tetrahydropterin. 7,8-Dihydroneopterin 3'-triphosphate + H2O <=> 6-Carboxy-5,6,7,8-tetrahydropterin + Acetaldehyde + Triphosphate (R09959, EC 4.1.2.50). Catalysed by 6-pyruvoyltetrahydropterin/6-carboxytetrahydropterin synthase: CKCBHOJB_01505.
(6) 6-Carboxy-5,6,7,8-tetrahydropterin => 7-Carboxy-7-carbaguanine. 6-Carboxy-5,6,7,8-tetrahydropterin <=> 7-Carboxy-7-carbaguanine + Ammonia (R10002, EC 4.3.99.3). Catalysed by 7-carboxy-7-deazaguanine synthase: queE (CKCBHOJB_03162).
(7) 7-Carboxy-7-carbaguanine => 7-Cyano-7-carbaguanine. 2 ATP + Ammonia + 7-Carboxy-7-carbaguanine <=> 2 AMP + 2 Diphosphate + 7-Cyano-7-carbaguanine (R09978, EC 6.3.4.20). Catalysed by 7-cyano-7-deazaguanine synthase: queC (CKCBHOJB_03163).
(8) 7-Cyano-7-carbaguanine => 7-Aminomethyl-7-carbaguanine. 7-Aminomethyl-7-carbaguanine + 2 NADP+ <=> 7-Cyano-7-carbaguanine + 2 NADPH + 2 H+ (R07605, EC 1.7.1.13). Catalysed by 7-cyano-7-deazaguanine reductase: queF (CKCBHOJB_00471).

## Reaction sequence 3
(1) GTP => (8S)-3',8-Cyclo-7,8-dihydroguanosine 5'-triphosphate. GTP + S-Adenosyl-L-methionine + Reduced acceptor <=> (8S)-3',8-Cyclo-7,8-dihydroguanosine 5'-triphosphate + 5'-Deoxyadenosine + L-Methionine + Acceptor (R09394, EC 4.1.99.22). Catalysed by GTP 3',8-cyclase: moaA (CKCBHOJB_01830).
(2) (8S)-3',8-Cyclo-7,8-dihydroguanosine 5'-triphosphate => Precursor Z. (8S)-3',8-Cyclo-7,8-dihydroguanosine 5'-triphosphate + H2O <=> Precursor Z + Diphosphate (R11372, EC 4.6.1.17). Catalysed by cyclic pyranopterin monophosphate synthase: moaC (CKCBHOJB_02526).
(3) Precursor Z => Molybdopterin. Precursor Z + 2 Thiocarboxy-[sulfur-carrier protein] <=> Molybdopterin + 2 Sulfur-carrier protein (R09395, EC 2.8.1.12). Catalysed by molybdopterin synthase catalytic subunit: moaE (CKCBHOJB_01767).
(4) Molybdopterin => Adenylated molybdopterin. ATP + Molybdopterin <=> Diphosphate + Adenylated molybdopterin (R09726, EC 2.7.7.75). Catalysed by molybdopterin adenylyltransferase: mog (CKCBHOJB_01160).
(5) Adenylated molybdopterin => Molybdoenzyme molybdenum cofactor. Adenylated molybdopterin + Molybdate <=> Molybdoenzyme molybdenum cofactor + AMP + H2O (R09735, EC 2.10.1.1). Catalysed by molybdopterin molybdotransferase: moeA_1 (CKCBHOJB_01128), moeA_2 (CKCBHOJB_01765).

## Further reactions
GTP => 2,5-Diamino-6-(5-phospho-D-ribosylamino)pyrimidin-4(3H)-one. GTP + 4 H2O <=> Formate + 2,5-Diamino-6-(5-phospho-D-ribosylamino)pyrimidin-4(3H)-one + 2 Orthophosphate (R00425, EC 3.5.4.25). Catalysed by GTP cyclohydrolase II: ribA (CKCBHOJB_01821); 3,4-dihydroxy 2-butanone 4-phosphate synthase / GTP cyclohydrolase II: ribBA (CKCBHOJB_03477).
7,8-Dihydroneopterin 3'-triphosphate => 6-Pyruvoyltetrahydropterin. 7,8-Dihydroneopterin 3'-triphosphate <=> 6-Pyruvoyltetrahydropterin + Triphosphate (R04286, EC 4.2.3.12). Catalysed by 6-pyruvoyltetrahydropterin/6-carboxytetrahydropterin synthase: CKCBHOJB_01505.
7,8-Dihydroneopterin => 7,8-Dihydroxanthopterin. 7,8-Dihydroneopterin + Oxygen <=> 7,8-Dihydroxanthopterin + Formate + Glycolaldehyde (R11037, EC 1.13.11.81). Catalysed by 7,8-dihydroneopterin aldolase/epimerase/oxygenase: folB_1, folB_2, folB_3.
7,8-Dihydroneopterin <=> 7,8-Dihydromonapterin (R11073, EC 5.1.99.8). Catalysed by 7,8-dihydroneopterin aldolase/epimerase/oxygenase: folB_1, folB_2, folB_3.
Dihydrofolate <=> Folate. Dihydrofolate + NAD+ <=> Folate + NADH + H+ (R02235, EC 1.5.1.3). Catalysed by dihydrofolate reductase: dhfrIII.
Folate => Tetrahydrofolate. Tetrahydrofolate + 2 NAD+ <=> Folate + 2 NADH + 2 H+ (R00937, EC 1.5.1.3). Catalysed by dihydrofolate reductase: dhfrIII.
Tetrahydrofolate <=> THF-L-glutamate. ATP + Tetrahydrofolate + L-Glutamate <=> ADP + Orthophosphate + THF-L-glutamate (R00942, EC 6.3.2.17). Catalysed by dihydrofolate synthase / folylpolyglutamate synthase: folC.
Folate => Tetrahydrofolate. Tetrahydrofolate + 2 NADP+ <=> Folate + 2 NADPH + 2 H+ (R00940, EC 1.5.1.3). Catalysed by dihydrofolate reductase: dhfrIII.
Dihydrofolate <=> Folate. Dihydrofolate + NADP+ <=> Folate + NADPH + H+ (R02236, EC 1.5.1.3). Catalysed by dihydrofolate reductase: dhfrIII.
4a-Hydroxytetrahydrobiopterin => Dihydrobiopterin. 4a-Hydroxytetrahydrobiopterin <=> Dihydrobiopterin + H2O (R04734, EC 4.2.1.96). Catalysed by 4a-hydroxytetrahydrobiopterin dehydratase: CKCBHOJB_00603.
7,8-Dihydrobiopterin => Tetrahydrobiopterin. Tetrahydrobiopterin + NADP+ <=> 7,8-Dihydrobiopterin + NADPH + H+ (R11765, EC 1.5.1.3, 1.5.1.33). Catalysed by dihydrofolate reductase: dhfrIII; pteridine reductase: fabG_10 (CKCBHOJB_03249).
Molybdoenzyme molybdenum cofactor => Guanylyl molybdenum cofactor. Molybdoenzyme molybdenum cofactor + GTP <=> Guanylyl molybdenum cofactor + Diphosphate (R11581, EC 2.7.7.77). Catalysed by molybdenum cofactor guanylyltransferase: mobA (CKCBHOJB_00484).
Molybdoenzyme molybdenum cofactor => Cytidylyl molybdenum cofactor. Molybdoenzyme molybdenum cofactor + CTP <=> Cytidylyl molybdenum cofactor + Diphosphate (R11582, EC 2.7.7.76). Catalysed by molybdenum cofactor cytidylyltransferase: pucB_1 (CKCBHOJB_01798), pucB_2 (CKCBHOJB_02390).
Chorismate => 4-Amino-4-deoxychorismate. Chorismate + L-Glutamine <=> 4-Amino-4-deoxychorismate + L-Glutamate (R01716, EC 2.6.1.85). Catalysed by para-aminobenzoate synthetase / 4-amino-4-deoxychorismate lyase: pabB (CKCBHOJB_02563).
4-Amino-4-deoxychorismate => 4-Aminobenzoate. 4-Amino-4-deoxychorismate <=> 4-Aminobenzoate + Pyruvate (R05553, EC 4.1.3.38). Catalysed by para-aminobenzoate synthetase / 4-amino-4-deoxychorismate lyase: pabB.
Biopterin => Tetrahydrobiopterin. Tetrahydrobiopterin + 2 NADP+ <=> Biopterin + 2 NADPH + 2 H+ (R01812, EC 1.5.1.33). Catalysed by pteridine reductase: fabG_10.
Biopterin => 7,8-Dihydrobiopterin. 7,8-Dihydrobiopterin + NADP+ <=> Biopterin + NADPH + H+ (R12644, EC 1.5.1.33). Catalysed by pteridine reductase: fabG_10.
THF-polyglutamate <=> THF-polyglutamate. ATP + THF-polyglutamate(n) + L-Glutamate <=> ADP + Orthophosphate + THF-polyglutamate(n+1) (R04241, EC 6.3.2.17). Catalysed by dihydrofolate synthase / folylpolyglutamate synthase: folC.

The pathway described above: Folate biosynthesis - Thauera sp. GDN1
KEGG pathway thag00790
Class: Metabolism > Metabolism of cofactors and vitamins

## Modules complete in this genome
Tetrahydrofolate biosynthesis, GTP => THF (M00126)
Molybdenum cofactor biosynthesis, GTP => molybdenum cofactor (M00880)
PreQ1 biosynthesis, GTP => 7-Aminomethyl-7-deazaguanine (M00988)
